A6KAK3
Organism: Rattus norvegicus (translated from human by orthology)
Identifier: A6KAK3

Regulation collected from pathway and interaction resources:
Foxp3 regulates transcription of A6KAK3 [HTRIdb; PMID 20554955]